LWP-GS in Oribacterium sp. NK2B42
Subsystem of Oribacterium_sp._NK2B42_[OrispNK2B42_FD]-draft (thh32/MiMiC2), a genome-scale metabolic model of Oribacterium sp. NK2B42. It holds 7 reactions and 4 genes.

- NADP + 5-10-Methylenetetrahydrofolate ⇌ NADPH + 5-10-Methenyltetrahydrofolate in the cytosol. 5,10-methylenetetrahydrofolate:NADP+ oxidoreductase (EC 1.5.1.5), encoded by scaffold00014_54843_54082.
- H2O + 5-10-Methenyltetrahydrofolate ⇌ H+ + 10-Formyltetrahydrofolate in the cytosol. 5,10-Methenyltetrahydrofolate 5-hydrolase(decyclizing) (EC 3.5.4.9), encoded by scaffold00014_54843_54082.
- H+ + NADPH + 5-10-Methylenetetrahydrofolate → NADP + 5-Methyltetrahydrofolate in the cytosol. 5-methyltetrahydrofolate:NADP+ oxidoreductase (EC 1.5.1.20, 1.1.1.171), encoded by scaffold00036_21764_22573.
- H+ + 5-Methyltetrahydrofolate + Corrinoid ⇌ Tetrahydrofolate + Methylcorrinoid in the cytosol. 5-Methyltetrahydrofolate:Corrinoid Co-methyltransferase (EC 2.1.1.258), encoded by scaffold00036_23692_25443.
- ATP + Formate + Tetrahydrofolate → Phosphate + ADP + 10-Formyltetrahydrofolate in the cytosol. Formate:tetrahydrofolate ligase (ADP-forming) (EC 6.3.4.3), encoded by scaffold00013_63946_62360.
- H+ + NADH + 5-10-Methylenetetrahydrofolate → NAD + 5-Methyltetrahydrofolate in the cytosol. 5-methyltetrahydrofolate:NAD+ oxidoreductase (EC 1.5.1.20, 1.1.1.171), encoded by scaffold00036_21764_22573.
- 2 H+ + 5-10-Methylenetetrahydrofolate + 2 Reducedferredoxin → 5-Methyltetrahydrofolate + 2 Oxidizedferredoxin in the cytosol. 5-methyltetrahydrofolate:ferredoxin oxidoreductase (EC 1.5.7.1), encoded by scaffold00036_21764_22573.

Genes: scaffold00013_63946_62360, scaffold00014_54843_54082, scaffold00036_21764_22573, scaffold00036_23692_25443